Oxidative phosphorylation in Allorhodopirellula heiligendammensis

Class: Energy metabolism. Proteins placed by automatic annotation (unreviewed entries).

Member: cytochrome-c oxidase (EC 7.1.1.9). Genes: ctaD_3 (Poly21_47610, A0A5C6BFA1), ctaD_1 (Poly21_05500, A0A5C6C2N4)
  4 Fe(II)-[cytochrome c] + O2 + 8 H(+)(in) = 4 Fe(III)-[cytochrome c] + 2 H2O + 4 H(+)(out) [RHEA:11436]
